AMP biosynthesis via de novo pathway in Sediminibacterium goheungense

Class: Purine metabolism. Proteins placed by automatic annotation (unreviewed entries).

Sub-pathway: AMP from IMP
Step 1 of 2: adenylosuccinate synthase (EC 6.3.4.4). Genes: purA (BC659_2040, A0A4R6IWK5)
  IMP + L-aspartate + GTP = N(6)-(1,2-dicarboxyethyl)-AMP + GDP + phosphate + 2 H(+) [RHEA:15753]
Step 2 of 2: adenylosuccinate lyase (EC 4.3.2.2). Genes: BC659_2789 (A0A4R6IVF0)
  (2S)-2-[5-amino-1-(5-phospho-beta-D-ribosyl)imidazole-4-carboxamido]succinate = 5-amino-1-(5-phospho-beta-D-ribosyl)imidazole-4-carboxamide + fumarate [RHEA:23920]
  N(6)-(1,2-dicarboxyethyl)-AMP = fumarate + AMP [RHEA:16853]
